Organism: Paracoccus haematequi. Proteins placed by automatic annotation (unreviewed entries).

Member: mannonate dehydratase (EC 4.2.1.8). Genes: uxuA (PARHAE_00160, A0A3S4CH14)
  D-mannonate = 2-dehydro-3-deoxy-D-gluconate + H2O [RHEA:20097]
Member: glucuronate isomerase (EC 5.3.1.12). Genes: uxaC (PARHAE_00193, A0A3S4CVX3)
  aldehydo-D-galacturonate = keto-D-tagaturonate [RHEA:27702]
  D-glucuronate = D-fructuronate [RHEA:13049]

Pathway: pentose and glucuronate interconversion (carbohydrate metabolism) in Paracoccus haematequi.
